One subsystem of EMBL GEMs Legionella jordanis BL 540, a genome-scale metabolic model of Legionella jordanis BL 540: 10 reactions and 12 genes.
The model file names no subsystems; reactions are grouped by the subsystem or pathway that their identifiers have in BiGG, VMH, KEGG or MetaCyc, so a group may be only a fragment of its pathway.

1. Alanyl aminopeptidase (cys-gly), EC 3.4.13.18
   Cys-Gly + H2O => L-Cysteine + Glycine  (cytosol)
   Genes: WP_058470459.1 or WP_058470461.1 or WP_058471794.1 or WP_058472156.1

2. Cysteine desulfurase
   L-Cysteine => L-Alanine + Sulfur  (cytosol)
   Genes: WP_058472156.1

3. Sulfate adenyltransferase, EC 2.7.7.4
   ATP + GTP + H2O + Sulfate => Adenosine 5'-phosphosulfate + GDP + Phosphate + Diphosphate  (cytosol)
   Genes: WP_064108440.1

4. Adenylyl-sulfate kinase, EC 2.7.1.25
   Adenosine 5'-phosphosulfate + ATP => ADP + H+ + 3'-Phosphoadenylyl sulfate  (cytosol)
   Genes: WP_058470376.1

5. Phosphoadenylyl-sulfate reductase (thioredoxin), EC 1.8.4.8
   3'-Phosphoadenylyl sulfate + Reduced thioredoxin => 2 H+ + Adenosine 3',5'-bisphosphate + Sulfite + Oxidized thioredoxin  (cytosol)
   Genes: WP_058471671.1

6. 3',5'-bisphosphate nucleotidase, EC 3.1.3.7
   H2O + Adenosine 3',5'-bisphosphate => AMP + Phosphate  (cytosol)
   Genes: WP_058469615.1

7. Sulfite reductase  NADPH2, EC 1.8.1.2
   5 H+ + 3 NADPH + Sulfite => 3 H2O + Hydrogen sulfide + 3 NADP+  (cytosol)

8. Phosphoadenylyl-sulfate reductase (glutaredoxin), EC 1.8.4.8
   Glutaredoxin (reduced) + 3'-Phosphoadenylyl sulfate => Glutaredoxin (oxidized) + 2 H+ + Adenosine 3',5'-bisphosphate + Sulfite  (cytosol)
   Genes: WP_058470536.1 or WP_058471710.1

9. Serine O-acetyltransferase, EC 2.3.1.30
   Acetyl-CoA + L-Serine <=> O-Acetyl-L-serine + CoA  (cytosol)
   Genes: WP_058470443.1

10. O-acetyl-L-serine sulfhydrylase, EC 2.5.1.47
   O-Acetyl-L-serine + Thiosulfate => Acetate + S-Sulfo-L-cysteine  (cytosol)
   Genes: WP_058470318.1

Subsystem: Cysteine Metabolism